Pathway: Toluene degradation - Microlunatus sp. Gsoil 973
KEGG pathway micg00623
Organism: Microlunatus sp. Gsoil 973 (Prokaryotes > Bacteria > Actinomycetota > Microlunatus)
Genes are placed on KEGG's reference pathway by orthology. The organism may not use every step.
Class: Metabolism > Xenobiotics biodegradation and metabolism

## Reactions
  3-Chloro-2-methyldienelactone => 3-Chloro-2-methylmaleylacetate. 3-Chloro-2-methyldienelactone + H2O <=> 3-Chloro-2-methylmaleylacetate (R09220, EC 3.1.1.45). Catalysed by carboxymethylenebutenolidase: GJV80_12610.
  2-Chloro-5-methyl-cis-dienelactone => 2-Chloro-5-methylmaleylacetate. 2-Chloro-5-methyl-cis-dienelactone + H2O <=> 2-Chloro-5-methylmaleylacetate (R09222, EC 3.1.1.45). Catalysed by carboxymethylenebutenolidase: GJV80_12610.
